A KEGG organism pathway
Organism: Desulfovibrio sp. G11 (Prokaryotes > Bacteria > Thermodesulfobacteriota > Desulfovibrio)
Derived from the reference map by orthology, which does not show that the pathway is active here.

## Genes
* CNY67_04980: anthranilate synthase component I [K01657; EC 4.1.3.27]
* CNY67_00245: hypothetical protein [K01580; EC 4.1.1.15]
* CNY67_04100: conjugal transfer protein TrbB [K20527; EC 7.4.2.8]
* trbB (CNY67_13795): P-type conjugative transfer ATPase TrbB [K20527; EC 7.4.2.8]
* CNY67_04095: conjugal transfer protein TrbC [K20528]
* CNY67_13800: conjugal transfer protein TrbC [K20528]
* CNY67_04090: conjugal transfer protein TrbD [K20529]
* CNY67_13805: conjugal transfer protein TrbD [K20529]
* CNY67_13875: conjugal transfer protein TrbE [K20530; EC 7.4.2.8]
* trbJ (CNY67_04085): P-type conjugative transfer protein TrbJ [K20266]
* trbJ (CNY67_13880): P-type conjugative transfer protein TrbJ [K20266]
* trbL (CNY67_13890): P-type conjugative transfer protein TrbL [K07344]
* CNY67_13900: conjugal transfer protein [K20531]
* trbG (CNY67_13905): P-type conjugative transfer protein TrbG [K20532]
* CNY67_13910: conjugal transfer protein TrbI [K20533]
* CNY67_01510: branched-chain amino acid ABC transporter substrate-binding protein [K01999]
* CNY67_06500: branched-chain amino acid ABC transporter substrate-binding protein [K01999]
* CNY67_09415: branched-chain amino acid ABC transporter substrate-binding protein [K01999]
* CNY67_12040: branched-chain amino acid ABC transporter substrate-binding protein [K01999]
* CNY67_01505: branched-chain amino acid ABC transporter permease [K01997]
* CNY67_09420: branched-chain amino acid ABC transporter permease LivH [K01997]
* CNY67_12035: branched-chain amino acid ABC transporter permease [K01997]
* CNY67_01500: branched-chain amino acid ABC transporter permease [K01998]
* CNY67_06510: branched-chain amino acid ABC transporter permease [K01998]
* CNY67_09425: branched-chain amino acid ABC transporter permease [K01998]
* CNY67_12030: branched-chain amino acid ABC transporter permease [K01998]
* livG (CNY67_01495): ABC transporter ATP-binding protein [K01995]
* livG (CNY67_06515): ABC transporter ATP-binding protein [K01995]
* CNY67_09430: ABC transporter ATP-binding protein [K01995]
* CNY67_12025: ABC transporter ATP-binding protein [K01995]
* CNY67_01490: ABC transporter ATP-binding protein [K01996]
* CNY67_06520: ABC transporter ATP-binding protein [K01996]
* livF (CNY67_09435): ABC transporter ATP-binding protein [K01996]
* CNY67_12020: ABC transporter ATP-binding protein [K01996]
* CNY67_08360: long-chain fatty acid--CoA ligase [K01897; EC 6.2.1.3]
* ribD (CNY67_04840): riboflavin biosynthesis protein RibD [K11752; EC 3.5.4.26, 1.1.1.193]
* CNY67_14030: EamA-like transporter family protein [K09936]
* CNY67_13430: transporter [K18139]
* CNY67_05290: peptide-binding protein [K02035]
* CNY67_07785: ABC transporter permease [K02033]
* CNY67_07780: ABC transporter permease [K02034]
* CNY67_02730: ABC transporter ATP-binding protein [K02031]
* CNY67_06300: ABC transporter ATP-binding protein [K02031]
* CNY67_09720: ABC transporter ATP-binding protein [K02032]
* CNY67_02305: hypothetical protein [K03217]
* CNY67_04765: preprotein translocase subunit SecE [K03073]
* CNY67_07975: preprotein translocase subunit SecG [K03075]
* CNY67_10845: preprotein translocase subunit SecY [K03076]
* yajC (CNY67_02520): preprotein translocase subunit YajC [K03210]
* CNY67_04195: preprotein translocase subunit SecA [K03070; EC 7.4.2.8]
* CNY67_10970: signal recognition particle-docking protein FtsY [K03110]
* CNY67_03395: signal recognition particle protein [K03106; EC 3.6.5.4]

The pathway described above: Quorum sensing - Desulfovibrio sp. G11
KEGG pathway def02024
Class: Cellular Processes > Cellular community - prokaryotes
